IMP biosynthesis via de novo pathway in Rickettsia asembonensis

Class: Purine metabolism. Proteins placed by automatic annotation (unreviewed entries).

Sub-pathway: 5-amino-1-(5-phospho-D-ribosyl)imidazole-4-carboxamide from 5-amino-1-(5-phospho-D-ribosyl)imidazole-4-carboxylate
Step 1 of 2: phosphoribosylaminoimidazolesuccinocarboxamide synthase (EC 6.3.2.6). Genes: purC (SB78_03360, A0A0C2R9E3)
  5-amino-1-(5-phospho-D-ribosyl)imidazole-4-carboxylate + L-aspartate + ATP = (2S)-2-[5-amino-1-(5-phospho-beta-D-ribosyl)imidazole-4-carboxamido]succinate + ADP + phosphate + 2 H(+) [RHEA:22628]
